3',5'-cyclic di-GMP biosynthesis in Acinetobacter pseudolwoffii

Class: Purine metabolism. Proteins placed by automatic annotation (unreviewed entries).

Member: diguanylate cyclase (EC 2.7.7.65). Genes: F906_01752 (N9M8N0)
  2 GTP = 3',3'-c-di-GMP + 2 diphosphate [RHEA:24898]
